L-valine degradation in Microbacterium esteraromaticum

Class: Amino-acid degradation. Proteins placed by automatic annotation (unreviewed entries).

Member: 3-hydroxyisobutyrate dehydrogenase (EC 1.1.1.31). Genes: FM104_10925 (A0A1R4K7M0)
  3-hydroxy-2-methylpropanoate + NAD(+) = 2-methyl-3-oxopropanoate + NADH + H(+) [RHEA:17681]
